Protein lipoylation via endogenous pathway in Devosia equisanguinis

Class: Protein modification. Proteins placed by automatic annotation (unreviewed entries).

Sub-pathway: protein N(6)-(lipoyl)lysine from octanoyl-[acyl-carrier-protein]
Step 1 of 2: lipoyl(octanoyl) transferase (EC 2.3.1.181). Genes: lipB (DEVEQU_03060, A0A447IEK8)
  octanoyl-[ACP] + L-lysyl-[protein] = N(6)-octanoyl-L-lysyl-[protein] + holo-[ACP] + H(+) [RHEA:17665]
Step 2 of 2: lipoyl synthase (EC 2.8.1.8). Genes: lipA (DEVEQU_03153, A0A3S4DS54)
  [[Fe-S] cluster scaffold protein carrying a second [4Fe-4S](2+) cluster] + N(6)-octanoyl-L-lysyl-[protein] + 2 oxidized [2Fe-2S]-[ferredoxin] + 2 S-adenosyl-L-methionine + 4 H(+) = [[Fe-S] cluster scaffold protein] + N(6)-[(R)-dihydrolipoyl]-L-lysyl-[protein] + 4 Fe(3+) + 2 hydrogen sulfide + 2 5'-deoxyadenosine + 2 L-methionine + 2 reduced [2Fe-2S]-[ferredoxin] [RHEA:16585]
